EMBL GEMs Pediococcus damnosus TMW 2 1535: Reactions with no subsystem
Organism: Pediococcus damnosus TMW 2 1535
11 reactions and 7 genes.

- Acetaldehyde + H+ + NADPH => Ethanol + NADP+ in the cytosol. Alcohol dehydrogenase (ethanol, NADP) (EC 1.1.1.71), encoded by WP_046872351.1.
- L-Homocysteine + L-Serine => H2O + L Cystathionine in the cytosol. Cystathionine b synthase, no gene assigned.
- H2O + L Cystathionine => 2-Oxobutanoate + L-Cysteine + Ammonium in the cytosol. Cystathionine g lyase, encoded by WP_062916737.1.
- 2 Reduced glutathione + S-Sulfo-L-cysteine <=> L-Cysteine + Oxidized glutathione + H+ + Sulfite in the cytosol. SCYSSL, no gene assigned.
- 0.000215957 10-Formyltetrahydrofolate + 0.497466 L-Alanine + 0.000215957 S-Adenosyl-L-methionine + 0.286451 L-Arginine + 0.233442 L-Asparagine + 0.233442 L-Aspartate + 52.4155 ATP + 0.00504062 Calcium + 0.00504062 Chloride + 0.000557809 CoA + 9.68419e-05 Co2+ + 0.129292 CTP + 0.000686609 Cu2+ + 0.0886878 L-Cysteine + 0.0253397 DATP + 0.0261638 DCTP + 0.0261638 DGTP + 0.0253397 DTTP + 0.000215957 FAD + 0.00650293 Fe2+ + 0.00756142 Fe3+ + 0.254849 L-Glutamine + 0.254849 L-Glutamate + 0.59329 Glycine + 0.208303 GTP + 47.0666 H2O + 0.0917461 L-Histidine + 0.281354 L-Isoleucine + 0.189029 Potassium + 0.436303 L-Leucine + 0.332324 L-Lysine + 0.148832 L-Methionine + 0.00840103 Magnesium + 0.000215957 5,10-Methylenetetrahydrofolate + 0.000669178 Mn2+ + 9.68419e-05 Menaquinol 8 + 0.00177318 NAD+ + 0.000432883 NADP+ + 0.179414 L-Phenylalanine + 0.214074 L-Proline + 0.000215957 Pyridoxal 5'-phosphate + 0.000215957 Riboflavin + 0.208977 L-Serine + 0.004201 Sulfate + 0.000215957 5,6,7,8-Tetrahydrofolate + 0.000215957 Thiamine diphosphate + 0.245675 L-Threonine + 0.0550478 L-Tryptophan + 0.133541 L-Tyrosine + 0.0968419 Undecaprenyl-diphospho-N-acetylmuramoyl-(N-acetylglucosamine)-L-ala-D-glu-meso-2,6-diaminopimeloyl-D-ala-D-ala + 0.139553 UTP + 0.409798 L-Valine + 0.000330231 Zinc => 52.2462 ADP + 52.2462 H+ + 52.242 Phosphate + 0.749462 Diphosphate in the cytosol. Biomass reaction, no gene assigned.
- Reduced FMN + NADP+ => FMN + H+ + NADPH in the cytosol. NAD(P)H-flavin oxidoreductase (EC 1.5.1.39), no gene assigned.
- Oxidized glutathione + 2 H2O <=> 2 Reduced glutathione + Hydrogen peroxide in the extracellular space. Glutathione peroxidase, encoded by ADU73_RS05330 [WP_046872167_1].
- Acetoacetyl-CoA + Acetyl-CoA + H2O => CoA + H+ + Hydroxymethylglutaryl CoA in the cytosol. Hydroxymethylglutaryl CoA synthase (ir) (EC 2.3.3.10), encoded by ADU73_RS09965 [WP_046871210_1].
- 2 H+ + 2 NADPH + Hydroxymethylglutaryl CoA => CoA + 2 NADP+ + R Mevalonate in the cytosol. Hydroxymethylglutaryl CoA reductase (ir) (EC 1.1.1.34), encoded by ADU73_RS07270 [WP_046872469_1].
- Nicotinate D-ribonucleotide + Diphosphate <=> H+ + Nicotinate + 5-Phospho-alpha-D-ribose 1-diphosphate in the cytosol. Nicotinate phosphoribosyltransferase, encoded by WP_062916676.1.
- 3-Phospho-D-glycerate <=> D-Glycerate 2-phosphate in the cytosol. Phosphoglycerate mutase (EC 5.4.2.12), encoded by WP_046872355.1.

Genes: WP_046872351.1, WP_062916737.1, ADU73_RS05330, ADU73_RS07270, ADU73_RS09965, WP_062916676.1, WP_046872355.1